Organism: Capnocytophaga leadbetteri. Proteins placed by automatic annotation (unreviewed entries).

Sub-pathway: (S)-dihydroorotate from bicarbonate
Step 1 of 3: carbamoyl-phosphate synthase (glutamine-hydrolyzing) (EC 6.3.5.5); glutaminase (EC 3.5.1.2). Genes: carA (CGC53_08285, A0A250FB51)
  hydrogencarbonate + L-glutamine + 2 ATP + H2O = carbamoyl phosphate + L-glutamate + 2 ADP + phosphate + 2 H(+) [RHEA:18633]
  L-glutamine + H2O = L-glutamate + NH4(+) [RHEA:15889]
Step 2 of 3: aspartate carbamoyltransferase (EC 2.1.3.2). Genes: pyrB (CGC53_08430, A0A250FDK0)
  carbamoyl phosphate + L-aspartate = N-carbamoyl-L-aspartate + phosphate + H(+) [RHEA:20013]

Sub-pathway: orotate from (S)-dihydroorotate (quinone route)
Step 1 of 1: dihydroorotate dehydrogenase (quinone) (EC 1.3.5.2). Genes: pyrD (CGC53_00415, A0A250F723)
  (S)-dihydroorotate + a quinone = orotate + a quinol [RHEA:30187]

Sub-pathway: UMP from orotate
Step 1 of 2: orotate phosphoribosyltransferase (EC 2.4.2.10). Genes: pyrE (CGC53_10900, A0A250FCI1)
  orotidine 5'-phosphate + diphosphate = orotate + 5-phospho-alpha-D-ribose 1-diphosphate [RHEA:10380]
Step 2 of 2: orotidine-5'-phosphate decarboxylase (EC 4.1.1.23). Genes: pyrF (CGC53_09790, A0A250FBT6)
  orotidine 5'-phosphate + H(+) = UMP + CO2 [RHEA:11596]

Pathway: UMP biosynthesis via de novo pathway (pyrimidine metabolism) in Capnocytophaga leadbetteri.
